Isopentenyl diphosphate biosynthesis via DXP pathway in Spiroplasma chinense

Class: Isoprenoid biosynthesis. Proteins placed by automatic annotation (unreviewed entries).

Sub-pathway: isopentenyl diphosphate from 1-deoxy-D-xylulose 5-phosphate
Step 1 of 6: 1-deoxy-D-xylulose-5-phosphate reductoisomerase (EC 1.1.1.267). Genes: dxr (SCHIN_v1c08700, A0A5B9Y5G6)
  2-C-methyl-D-erythritol 4-phosphate + NADP(+) = 1-deoxy-D-xylulose 5-phosphate + NADPH + H(+) [RHEA:13717]
Step 4 of 6: 2-C-methyl-D-erythritol 2,4-cyclodiphosphate synthase (EC 4.6.1.12). Genes: ispF (SCHIN_v1c11960, A0A5B9Y6R0)
  4-CDP-2-C-methyl-D-erythritol 2-phosphate = 2-C-methyl-D-erythritol 2,4-cyclic diphosphate + CMP [RHEA:23864]
Step 5 of 6: (E)-4-hydroxy-3-methylbut-2-enyl-diphosphate synthase (flavodoxin) (EC 1.17.7.3). Genes: ispG (SCHIN_v1c04000, A0A5B9Y5P8)
  (2E)-4-hydroxy-3-methylbut-2-enyl diphosphate + oxidized [flavodoxin] + H2O + 2 H(+) = 2-C-methyl-D-erythritol 2,4-cyclic diphosphate + reduced [flavodoxin] [RHEA:43604]
